Alpha-ribazole biosynthesis in Chitinophaga polysaccharea

Class: Nucleoside biosynthesis. Proteins placed by automatic annotation (unreviewed entries).

Sub-pathway: alpha-ribazole from 5,6-dimethylbenzimidazole
Step 1 of 2: nicotinate-nucleotide--dimethylbenzimidazole phosphoribosyltransferase (EC 2.4.2.21). Genes: cobT (FHW36_101234, A0A561Q1U0)
  5,6-dimethylbenzimidazole + nicotinate beta-D-ribonucleotide = alpha-ribazole 5'-phosphate + nicotinate + H(+) [RHEA:11196]
